p75 NTR receptor-mediated signalling

Organism: Danio rerio
Source: Reactome R-DRE-193704; GO: neurotrophin TRK receptor signaling pathway (GO:0048011)

Inferred computationally, by protein orthology, from the curated human pathway; names of forms and residue numbers follow that pathway's proteins.

Part of: Death Receptor Signaling
Child pathways:
- p75NTR signals via NF-kB
- p75NTR regulates axonogenesis
- Regulated proteolysis of p75NTR
- NFG and proNGF binds to p75NTR
- Cell death signalling via NRAGE, NRIF and NADE

Evidence (PubMed): 16939974, 16699811, 12671646, 16025106

Participating genes (sub-pathways included) (54): A0A0N4SUD2, A0A8M2B2N3, A0A8M2BLV8, A0A8M3BE83, E7F3M3, E7F4U1, E7FBR4, F1Q4X6, F1R1Q2, adam17a, aph1b, arhgdia, arhgef11, arhgef12a, arhgef18a, arhgef19, arhgef39, arhgef9a, fgd, fgd4a, ikbkb, irak1, kalrnb, mag, mapk8b, myd88, ncstn, nfkbiab, ngef, ngfb, ngfrb, omgb, prex1, prkci, psen1, psen2, psenen, rac1a, rasgrf2b, rhoac, ripk2, rps27a, rtn1a, rtn1b, rtn4b, si:ch73-15b2.5, sos1, sos2, sqstm1, traf6, trio, uba52, ubc, zgc:114200